UDP-alpha-D-glucuronate biosynthesis in Metabacillus lacus

Class: Nucleotide-sugar biosynthesis. Proteins placed by automatic annotation (unreviewed entries).

Sub-pathway: UDP-alpha-D-glucuronate from UDP-alpha-D-glucose
Step 1 of 1: UDP-glucose 6-dehydrogenase (EC 1.1.1.22). Genes: GJU40_16160 (A0A7X2J206), GJU40_07770 (A0A7X2LYP7), GJU40_12670 (A0A7X2M0L6)
  UDP-alpha-D-glucose + 2 NAD(+) + H2O = UDP-alpha-D-glucuronate + 2 NADH + 3 H(+) [RHEA:23596]
